Organism: Tripterygium wilfordii
Source: MapMan bin assignment (PLAZA 5.0)

I (4):
TWI09G0896, TWI15G0731, TWI73G0693, TWI81G0313

II (2):
TWI32G0894, TWI34G0470

III (2):
TWI81G1045, TWI60G0644

MapMan bin: Lipid metabolism > fatty acid biosynthesis > plastidial fatty acid synthase (ptFAS) system > ketoacyl-ACP synthase (ptKAS) activities
Identifier: 5.1.4.2
Parent bin: Lipid metabolism > fatty acid biosynthesis > plastidial fatty acid synthase (ptFAS) system
Child terms with annotated genes: Lipid metabolism > fatty acid biosynthesis > plastidial fatty acid synthase (ptFAS) system > ketoacyl-ACP synthase (ptKAS) activities > ketoacyl-ACP synthase I (4); Lipid metabolism > fatty acid biosynthesis > plastidial fatty acid synthase (ptFAS) system > ketoacyl-ACP synthase (ptKAS) activities > ketoacyl-ACP synthase II (2); Lipid metabolism > fatty acid biosynthesis > plastidial fatty acid synthase (ptFAS) system > ketoacyl-ACP synthase (ptKAS) activities > ketoacyl-ACP synthase III (2)
